FoF1-type ATP synthase in Obesumbacterium proteus DSM 2777

Genome GCF_001586165.1 (Gammaproteobacteria); 1 of 12 orthologous groups present.

- AtpB, FoF1-type ATP synthase, membrane subunit a (COG0356; EC 7.1.2.2): DSM2777_RS02545 (WP_046459649.1, 259 aa)
Not found in this genome: AtpA (COG0056), AtpD (COG0055), AtpG (COG0224), AtpH (COG0712), AtpC (COG0355), AtpF (COG0711), AtpE (COG0636), AtpI (COG3312), AtpZ (COG5336), Atp1 (COG5756), AtpR (COG5757)
